One subsystem of EMBL GEMs Lysinimicrobium flavum NBRC 109391, a genome-scale metabolic model of Lysinimicrobium flavum NBRC 109391: 4 reactions and 5 genes.
The model file names no subsystems; reactions are grouped by the subsystem or pathway that their identifiers have in BiGG, VMH, KEGG or MetaCyc, so a group may be only a fragment of its pathway.

1. L-alanine dehydrogenase, EC 1.4.1.1
   L-Alanine + H2O + NAD+ => H+ + NADH + Ammonium + Pyruvate  (cytosol)
   Genes: WP_062290345.1

2. Pyridoxal-5-phosphate synthase
   Glyceraldehyde 3-phosphate + L-Glutamine + Alpha-D-Ribose 5-phosphate => L-Glutamate + H+ + 3 H2O + Phosphate + Pyridoxal 5'-phosphate  (cytosol)
   Genes: WP_062293455.1 and WP_062293459.1

3. Ornithine transacetylase, EC 2.3.1.35
   N2-Acetyl-L-ornithine + L-Glutamate <=> N-Acetyl-L-glutamate + Ornithine  (cytosol)
   Genes: WP_062294531.1

4. PUTA3, EC 1.2.1.88
   L-Glutamate 5-semialdehyde + H2O + NAD+ => L-Glutamate + 2 H+ + NADH  (cytosol)
   Genes: WP_062293174.1

Genes: WP_062290345.1, WP_062294531.1, WP_062293455.1, WP_062293459.1, WP_062293174.1

Subsystem: Amino Acid Metabolism